TRAV41
Organism: Homo sapiens
Evidence: text mining, prediction, high-throughput screens or automatic expansion of pathway diagrams; not curated as such by hand
Identifier: A0A0B4J266
Protein name: T cell receptor alpha variable 41

Text-mined or predicted regulation:
- Transcription factors without a cited paper, each regulates transcription of TRAV41: FOXP1 [PAZAR, DoRothEA confidence D]

Intercellular roles and location: plasma membrane, receptor